Nucleotide metabolism > deoxynucleotides > catabolism > deoxyuridine triphosphatase (DUT)
Chenopodium quinoa, MapMan bin assignment (MapMan store resource 546)

Identifier: 6.3.3.2
Parent bin: Nucleotide metabolism > deoxynucleotides > catabolism

Genes assigned to this bin (2):
- aur62007424-ra
- aur62027309-ra
